# Naphthalene degradation - Shewanella psychropiezotolerans
KEGG pathway spsh00626
Organism: Shewanella psychropiezotolerans (Prokaryotes > Bacteria > other Gammaproteobacteria > Shewanella)
Derived from the reference map by orthology, which does not show that the pathway is active here.
Only part of this genome's gene assignments is listed here.
Class: Metabolism > Xenobiotics biodegradation and metabolism

## Reactions
  1-Hydroxymethylnaphthalene => 1-Naphthaldehyde. 1-Hydroxymethylnaphthalene + NAD+ <=> 1-Naphthaldehyde + NADH + H+ (R06917, EC 1.1.1.1). Catalysed by S-(hydroxymethyl)glutathione dehydrogenase / alcohol dehydrogenase: FM037_06640; acetaldehyde dehydrogenase / alcohol dehydrogenase: adhE (FM037_13030); alcohol dehydrogenase: yiaY (FM037_21050).
  (2-Naphthyl)methanol => 2-Naphthaldehyde. (2-Naphthyl)methanol + NAD+ <=> 2-Naphthaldehyde + NADH + H+ (R06927, EC 1.1.1.1). Catalysed by S-(hydroxymethyl)glutathione dehydrogenase / alcohol dehydrogenase: FM037_06640; acetaldehyde dehydrogenase / alcohol dehydrogenase: adhE; alcohol dehydrogenase: yiaY.
